thiosulfate disproportionation IV (rhodanese)

Organism: Zea mays CML52
Source: MaizeGDB_E2P2_CML52 E2P2 pathway table (computationally predicted pathway/genome database)

Reaction steps:
1. thiosulfate + hydrogen cyanide => 2 H+ + sulfite + thiocyanate (EC 2.8.1.1; THIOSULFATE-SULFURTRANSFERASE-RXN; location: periplasm (sensu Gram-negative Bacteria), cytosol)
   enzyme: thiosulfate sulfurtransferase, encoded by Zm00019ab031210, Zm00019ab197540, Zm00019ab198040, Zm00019ab200150, Zm00019ab217990, Zm00019ab224120, Zm00019ab406660

Genes (7): Zm00019ab031210, Zm00019ab197540, Zm00019ab198040, Zm00019ab200150, Zm00019ab217990, Zm00019ab224120, Zm00019ab406660

Identifier: PWY-5350
Pathway class: Thiosulfate Disproportionation
Evidence in the reference record: experimental

Summary (from the reference record of this pathway):
Cyanide may be produced in plants during a number of biochemical processes including cyanogenic glucoside degradation and ethylene biosynthesis I (plants) (rev in ). Cyanide is quite toxic and plants need mechanisms to protect themselves from this compound. β-cyanoalanine synthases appear to play a primary role in cyanide detoxification in plants (shown in the cyanide degradation pathway), however, other mechansims, such as the thiosulfanate disproportionation depicted in this pathway, may also be part of the cyanide detoxification process. Although the majority of cyanide may be actively metabolised by plants, cyanide may also contribute to the regulation of several plant processes such as ethylene biosynthesis, nitrate assimiliation, and seed germination. Arabidopsis plants have been shown to have thiosulfate sulfurtransferase activity that increases during the 5th and 6th week of the plant growth period [PMID 17408957]. Several sulfurtransferase enzymes have been shown to accept thiosulfate as a substrate in vitro, including ST1 (3-mercaptopyruvate sulfurtransferase), ST2 (3-mercaptopyruvate sulfurtransferase), and ST16 (sulfurtransferase), however, based on their low activity with this substrate, these are not good candidates for participating in this pathway in vivo [PMID 12482606, 10951223]. However, STR18 shows a high degree of activity in vitro [PMID 12482606] and its expression levels are only detectable in 5 and 6 week-old plants, closely matching the rise in thiosulfate sulfurtransferase activity observed in mature plants [PMID 17408957].
